# Other types of O-glycan biosynthesis - Crotalus tigris (Tiger rattlesnake)
KEGG pathway ctig00514
Organism: Crotalus tigris (Tiger rattlesnake) (Eukaryotes > Animals > Reptiles > Squamata)
Derived from the reference map by orthology, which does not show that the pathway is active here.
Class: Metabolism > Glycan biosynthesis and metabolism

Reactions:
* UDP-alpha-D-galactose + Procollagen 5-hydroxy-L-lysine <=> UDP + 5-(D-Galactosyloxy)-L-lysine-procollagen (R03380, EC 2.4.1.50). Catalysed by collagen beta-1,O-galactosyltransferase: COLGALT1 (120311183), COLGALT2 (120314484); lysyl hydroxylase/galactosyltransferase/glucosyltransferase: PLOD3 (120301057).
* UDP-glucose + 5-(D-Galactosyloxy)-L-lysine-procollagen <=> UDP + 1,2-D-Glucosyl-5-D-(galactosyloxy)-L-lysine-procollagen (R04491, EC 2.4.1.66). Catalysed by lysyl hydroxylase/galactosyltransferase/glucosyltransferase: PLOD3.
* UDP-N-acetyl-D-galactosamine + [Protein]-L-serine <=> UDP + Tn antigen (R05907, EC 2.4.1.41). Catalysed by polypeptide N-acetylgalactosaminyltransferase: GALNT16 (120299320), GALNT2 (120299947), GALNT12 (120301757), GALNT6 (120302926), GALNT3 (120303069), GALNT1 (120303070), GALNT9 (120303154), GALNT5 (120304610), GALNT13 (120304618), GALNT10 (120304804), GALNT18 (120306682), GALNT17 (120307332), GALNT14 (120309358), GALNT11 (120310215), GALNT7 (120310432), 120311342, 120314397, GALNT8 (120317316), 120319690.
* UDP-D-galactose + Tn antigen <=> UDP + Thomsen-Friedenreich antigen (R05908, EC 2.4.1.122). Catalysed by glycoprotein-N-acetylgalactosamine 3-beta-galactosyltransferase: 120303320, C1GALT1 (120307130); C1GALT1-specific chaperone 1: C1GALT1C1 (120316615).
* Dolichyl phosphate D-mannose + [Protein]-L-serine <=> Dolichyl phosphate + G13027 (R07620, EC 2.4.1.109). Catalysed by dolichyl-phosphate-mannose-protein mannosyltransferase: 120306134, POMT1 (120308724), POMT2 (120311740).
* UDP-D-xylose + G13051 <=> UDP + G03532 (R09290, EC 2.4.2.42). Catalysed by UDP-D-xylose:beta-D-glucoside alpha-1,3-D-xylosyltransferase: GXYLT2 (120303765), GXYLT1 (120306796).
* GDP-L-fucose + [Protein]-L-serine <=> GDP + G13052 (R09295, EC 2.4.1.221). Catalysed by peptide-O-fucosyltransferase: POFUT1 (120296858), POFUT2 (120300399).
* UDP-N-acetyl-D-glucosamine + G13052 <=> UDP + G13053 (R09296, EC 2.4.1.222). Catalysed by fringe: RFNG (120308369), LFNG (120315874).
* CMP-N-acetylneuraminate + G13054 <=> CMP + G05914 (R09297, EC 2.4.3.6). Catalysed by N-acetyllactosaminide alpha-2,3-sialyltransferase (sialyltransferase 6): ST3GAL3 (120298902).
* CMP-N-acetylneuraminate + G13054 <=> CMP + G10982 (R09298, EC 2.4.3.1). Catalysed by beta-galactoside alpha-2,6-sialyltransferase (sialyltransferase 1): 120309187, 120313100; beta-galactoside alpha-2,6-sialyltransferase (sialyltransferase 2): ST6GAL2 (120301043).
* UDP-D-galactose + G13053 <=> UDP + G13054 (R09299, EC 2.4.1.-). Catalysed by beta-1,4-galactosyltransferase 1: B4GALT1 (120303843); beta-1,4-galactosyltransferase 2: B4GALT2 (120298907); beta-1,4-galactosyltransferase 3: 120300059, 120300788, B4GALT3 (120317139).
* UDP-N-acetyl-D-glucosamine + [Protein]-L-serine <=> UDP + G12573 (R09304, EC 2.4.1.255). Catalysed by protein O-GlcNAc transferase: OGT (120313218); EGF domain-specific O-GlcNAc transferase: EOGT (120301436).
* UDP-D-glucose + [Protein]-L-serine <=> UDP + G13051 (R09315, EC 2.4.1.376). Catalysed by EGF-domain serine glucosyl/xylosyltransferase: POGLUT1 (120303890).
* UDP-D-glucose + G13052 <=> UDP + G10981 (R09316, EC 2.4.1.-). Catalysed by UDP-glucose:O-linked fucose beta-1,3-glucosyltransferase: B3GLCT (120299124).
* UDP-D-xylose + G03532 <=> UDP + G10913 (R12637, EC 2.4.2.62). Catalysed by xylosyl alpha-1,3-xylosyltransferase: XXYLT1 (120307164).

Other genes on the map:
* POFUT3 (120311463): alpha-(1,3)-fucosyltransferase 10 isoform X1 [K09669; EC 2.4.1.221]
* POFUT4 (120315540): alpha-(1,3)-fucosyltransferase 11 [K11257; EC 2.4.1.221]
